Organism: Actinoplanes octamycinicus. Proteins placed by automatic annotation (unreviewed entries).

Sub-pathway: CO(2) and NH(3) from urea (urease route)
Step 1 of 1: urease (EC 3.5.1.5). Genes: ureC (BJY16_008972, A0A7W7H7M1), ureA (BJY16_008970, A0A7W7H7R3), ureB (BJY16_008971, A0A7W7H7Z2)
  urea + 2 H2O + H(+) = hydrogencarbonate + 2 NH4(+) [RHEA:20557]

Pathway: urea degradation (nitrogen metabolism) in Actinoplanes octamycinicus.
